# Phosphoenolpyruvate carboxykinase, cytosolic [GTP] (Phosphoenolpyruvate carboxykinase [GTP], Pepck, UniProt Q9V8J0)

Organism: Drosophila melanogaster
EC: 4.1.1.32

## Function
Catalyzes the conversion of oxaloacetate (OAA) to phosphoenolpyruvate (PEP), the rate-limiting step in the metabolic pathway that produces glucose from lactate and other precursors derived from the citric acid cycle.

## Reactions catalysed
Guanosine triphosphate + Oxalacetic acid <=> Guanosine diphosphate + Phosphoenolpyruvic acid + Carbon dioxide